Flagellar assembly - Georgenia wutianyii
KEGG pathway gez02040
Organism: Georgenia wutianyii (Prokaryotes > Bacteria > Actinomycetota > Georgenia)
Derived from the reference map by orthology, which does not show that the pathway is active here.
Only part of this genome's gene assignments is listed here.
Class: Cellular Processes > Cell motility

[Genes]
  flgC (FE251_01330): flagellar basal-body rod protein FlgC [K02388]
  flgK (FE251_01280): flagellar hook-associated protein 1 [K02396]
  flgL (FE251_01275): flagellar hook-associated protein 3 FlgL [K02397]
  flhA (FE251_01440): flagellar biosynthesis protein FlhA [K02400]
  FE251_01435: EscU/YscU/HrcU family type III secretion system export apparatus switch protein [K02401]
  fliE (FE251_01335): flagellar hook-basal body complex protein FliE [K02408]
  fliF (FE251_01340): flagellar M-ring protein FliF [K02409]
  fliG (FE251_01345): flagellar motor switch protein FliG [K02410]
  FE251_01355: FliI\/YscN family ATPase [K02412; EC 7.4.2.8]
  FE251_01370: hypothetical protein [K02414]
  fliN (FE251_01410): flagellar motor switch protein FliN [K02417]
  fliP (FE251_01420): flagellar biosynthesis protein FliP [K02419]
  fliQ (FE251_01425): flagellar biosynthesis protein FliQ [K02420]
  FE251_01430: flagellar biosynthetic protein FliR [K02421]
  fliS (FE251_01315): flagellar secretion chaperone FliS [K02422]
  FE251_01390: motility protein A [K02556]
  FE251_01395: flagellar motor protein MotB [K02557]
